Path2Models BMID000000141475: Glycolysis / Gluconeogenesis
Organism: Rhizobium leguminosarum bv. viciae (strain 3841)
39 reactions and 65 genes.
The model assigns no subsystems; reactions are grouped by the KEGG pathway of their KEGG reaction, so a group may be only a fragment of its pathway. Arrows are two-way because the pipeline did not curate directions.

1. D-fructose-1,6-bisphosphate D-glyceraldehyde-3-phosphate-lyase (glycerone-phosphate-forming), EC 4.1.2.13
   D-fructofuranose 1,6-bisphosphate(4-) ⇌ D-glyceraldehyde 3-phosphate + glycerone phosphate  (intracellular)
   Genes: RL_RS20705 or RL_RS33070 or fba
   KEGG R01068, R01070

2. D-glyceraldehyde-3-phosphate:NAD+ oxidoreductase (phosphorylating), EC 1.2.1.12, 1.2.1.13, 1.2.1.59
   H(+) + NADH(2-) + 3-phosphonato-D-glyceroyl phosphate(4-) ⇌ D-glyceraldehyde 3-phosphate + NAD(+) + phosphate  (intracellular)
   Genes: gap
   KEGG R01061

3. D-glyceraldehyde-3-phosphate aldose-ketose-isomerase, EC 5.3.1.1
   glycerone phosphate ⇌ D-glyceraldehyde 3-phosphate  (intracellular)
   Genes: tpiA or RL_RS33970
   KEGG R01015

4. D-glyceraldehyde 3-phosphate:NADP+ oxidoreductase, EC 1.2.1.9
   H2O + NADP(+) + D-glyceraldehyde 3-phosphate ⇌ 2 H(+) + 3-phospho-D-glycerate + NADPH  (intracellular)
   Genes: RL_RS25500
   KEGG R01058

5. 2-Phospho-D-glycerate 2,3-phosphomutase, EC 5.4.2.1, 5.4.2.4
   3-phospho-D-glycerate ⇌ 2-phospho-D-glycerate  (intracellular)
   Genes: RL_RS00945 or RL_RS04970 or RL_RS05250 or RL_RS13755 or RL_RS15485
   KEGG R01518

6. 2-phospho-D-glycerate hydro-lyase (phosphoenolpyruvate-forming), EC 4.2.1.11
   H2O + phosphoenolpyruvate ⇌ 2-phospho-D-glycerate  (intracellular)
   Genes: eno
   KEGG R00658

7. ATP:3-phospho-D-glycerate 1-phosphotransferase, EC 2.7.2.3
   3-phosphonato-D-glyceroyl phosphate(4-) + ADP ⇌ 3-phospho-D-glycerate + ATP  (intracellular)
   Genes: RL_RS20700
   KEGG R01512

8. D-glyceraldehyde-3-phosphate:ferredoxin oxidoreductase, EC 1.2.7.5, 1.2.7.6
   2 H(+) + 3-phospho-D-glycerate + 2 reduced ferredoxin ⇌ 2 oxidized ferredoxin + H2O + D-glyceraldehyde 3-phosphate  (intracellular)
   Genes: RL_RS25500
   KEGG R07159

9. D-glyceraldehyde-3-phosphate:NADP+ oxidoreductase (phosphorylating), EC 1.2.1.13, 1.2.1.59
   H(+) + 3-phosphonato-D-glyceroyl phosphate(4-) + NADPH ⇌ NADP(+) + D-glyceraldehyde 3-phosphate + phosphate  (intracellular)
   Genes: gap
   KEGG R01063

10. Acetaldehyde:NADP+ oxidoreductase, EC 1.2.1.3, 1.2.1.4, 1.2.1.5
   H2O + NADP(+) + acetaldehyde ⇌ 2 H(+) + acetate + NADPH  (intracellular)
   Genes: RL_RS14170 or RL_RS18615 or adh or amaB or RL_RS28630 or RL_RS30535 or RL_RS30640 or RL_RS36065
   KEGG R00711

11. Acetaldehyde:NAD+ oxidoreductase, EC 1.17.1.4, 1.2.1.18, 1.2.1.19, 1.2.1.21, 1.2.1.22, 1.2.1.24, 1.2.1.28, 1.2.1.3, 1.2.1.31, 1.2.1.32, 1.2.1.36, 1.2.1.39, 1.2.1.41, 1.2.1.46, 1.2.1.47, 1.2.1.48, 1.2.1.5, 1.2.1.69, 1.2.1.8, 1.5.1.12
   H2O + acetaldehyde + NAD(+) ⇌ 2 H(+) + NADH(2-) + acetate  (intracellular)
   Genes: RL_RS14170 or RL_RS18615 or adh or amaB or RL_RS28630 or RL_RS30535 or RL_RS30640 or RL_RS36065
   KEGG R00710

12. Acetate:CoA ligase (AMP-forming), EC 6.2.1.1
   diphosphate(3-) + AMP + acetyl-CoA(4-) ⇌ CoA + acetate + ATP  (intracellular)
   Genes: RL_RS22180 or acs or acs or RL_RS29290 or acs
   KEGG R00235

13. Acetate:CoA ligase (ADP-forming), EC 6.2.1.13
   CoA + acetate + ATP ⇌ acetyl-CoA(4-) + ADP + phosphate  (intracellular)
   Genes: RL_RS22180 or acs or acs or RL_RS29290 or acs
   KEGG R00229

14. acetyl-CoA:enzyme N6-(dihydrolipoyl)lysine S-acetyltransferase, EC 2.3.1.12
   dihydrolipoylprotein + acetyl-CoA(4-) ⇌ CoA + [Dihydrolipoyllysine-residue acetyltransferase] S-acetyldihydrolipoyllysine  (intracellular)
   Genes: RL_RS11615 or RL_RS25555 or pdhA or RL_RS11610 or lpdA or lpdA or lpdA
   KEGG R02569

15. R03270, EC 1.2.4.1
   H(+) + [Dihydrolipoyllysine-residue acetyltransferase] S-acetyldihydrolipoyllysine + Thiamine diphosphate ⇌ 2-Hydroxyethyl-ThPP + Enzyme N6-(lipoyl)lysine  (intracellular)
   Genes: pdhA or RL_RS11610 or RL_RS11615 or lpdA or lpdA or lpdA or RL_RS25555
   KEGG R03270

16. pyruvate:thiamin diphosphate acetaldehydetransferase (decarboxylating), EC 1.2.4.1, 2.2.1.6, 4.1.1.1
   H(+) + H(+) + pyruvate + Thiamine diphosphate ⇌ CO(2) + 2-Hydroxyethyl-ThPP  (intracellular)
   Genes: pdhA or RL_RS11610 or ilvN or RL_RS16715 or RL_RS17185 or RL_RS27695 or RL_RS34280 or RL_RS11615 or lpdA or lpdA or lpdA or RL_RS25555
   KEGG R00014

17. ATP:oxaloacetate carboxy-lyase (transphosphorylating;phosphoenolpyruvate-forming), EC 4.1.1.49
   CO(2) + ADP + phosphoenolpyruvate ⇌ ATP + oxaloacetate  (intracellular)
   Genes: RL_RS00185
   KEGG R00341

18. GTP:oxaloacetate carboxy-lyase (adding GTP;phosphoenolpyruvate-forming), EC 4.1.1.32
   H(+) + oxaloacetate + GTP ⇌ CO(2) + GDP(2-) + phosphoenolpyruvate  (intracellular)
   Genes: RL_RS00185
   KEGG R00431

19. pyruvate:ferredoxin 2-oxidoreductase (CoA-acetylating), EC 1.2.7.-, 1.2.7.1
   H(+) + CO(2) + reduced ferredoxin + acetyl-CoA(4-) ⇌ CoA + oxidized ferredoxin + pyruvate  (intracellular)
   Genes: pdhA or RL_RS11610 or RL_RS11615 or lpdA or lpdA or lpdA or RL_RS25555
   KEGG R01196

20. (S)-Lactate:NAD+ oxidoreductase, EC 1.1.1.27
   H(+) + NADH(2-) + pyruvate ⇌ (S)-lactate + NAD(+)  (intracellular)
   Genes: RL_RS34080 or RL_RS02310 or RL_RS10730 or RL_RS18435
   KEGG R00703

21. ethanol:NAD+ oxidoreductase, EC 1.1.1.1, 1.1.1.6, 1.1.1.71, 1.1.1.78
   H(+) + NADH(2-) + acetaldehyde ⇌ ethanol + NAD(+)  (intracellular)
   Genes: RL_RS01620 or RL_RS06910 or RL_RS09770 or RL_RS14525 or RL_RS17215 or RL_RS28050 or RL_RS33145 or RL_RS33835 or RL_RS35520 or RL_RS35925 or adhP or RL_RS26365
   KEGG R00754

22. Ethanol:NADP+ oxidoreductase, EC 1.1.1.1, 1.1.1.184, 1.1.1.191, 1.1.1.2, 1.1.1.21, 1.1.1.215, 1.1.1.263, 1.1.1.265, 1.1.1.283, 1.1.1.71, 1.1.1.72, 1.1.1.79, 1.1.1.91
   H(+) + NADPH + acetaldehyde ⇌ ethanol + NADP(+)  (intracellular)
   Genes: RL_RS01620 or RL_RS06910 or RL_RS09770 or RL_RS14525 or RL_RS17215 or RL_RS28050 or RL_RS33145 or RL_RS33835 or RL_RS35520 or RL_RS35925 or adhP or RL_RS26365
   KEGG R00746

23. ethanol:cytochrome c oxidoreductase, EC 1.1.2.8
   2 H(+) + 2 ferrocytochrome c + acetaldehyde ⇌ 2 ferricytochrome c + ethanol  (intracellular)
   Genes: RL_RS01620 or RL_RS06910 or RL_RS09770 or RL_RS14525 or RL_RS17215 or RL_RS28050 or RL_RS33145 or RL_RS33835 or RL_RS35520 or RL_RS35925 or adhP or RL_RS26365
   KEGG R05198

24. ethanol:cytochrome c oxidoreductase, EC 1.1.2.7
   2 H(+) + 2 a reduced cytochrome cL + acetaldehyde ⇌ ethanol + 2 Cytochrome cL  (intracellular)
   Genes: RL_RS01620 or RL_RS06910 or RL_RS09770 or RL_RS14525 or RL_RS17215 or RL_RS28050 or RL_RS33145 or RL_RS33835 or RL_RS35520 or RL_RS35925 or adhP or RL_RS26365
   KEGG R09127

25. enzyme N6-(dihydrolipoyl)lysine:NAD+ oxidoreductase, EC 1.8.1.4
   H(+) + NADH(2-) + Enzyme N6-(lipoyl)lysine ⇌ dihydrolipoylprotein + NAD(+)  (intracellular)
   Genes: lpdA or lpdA or lpdA or odhB or RL_RS22870 or RL_RS28915 or RL_RS28920 or RL_RS28925 or RL_RS25565 or pdhA or RL_RS11610 or RL_RS11615 or RL_RS25555
   KEGG R07618

26. ATP:pyruvate 2-O-phosphotransferase, EC 2.7.1.40
   pyruvate + ATP ⇌ H(+) + ADP + phosphoenolpyruvate  (intracellular)
   Genes: pyk or ndk
   KEGG R00200

27. ITP:oxaloacetate carboxy-lyase (adding ITP; phosphoenolpyruvate-forming), EC 4.1.1.32, 4.1.1.49
   H(+) + CO(2) + phosphoenolpyruvate + IDP ⇌ ITP(3-) + oxaloacetate  (intracellular)
   Genes: RL_RS00185
   KEGG R00726

28. alpha-D-Glucose 6-phosphate ketol-isomerase, EC 5.3.1.9
   beta-D-fructofuranose 6-phosphate(2-) ⇌ alpha-D-glucose 6-phosphate(2-)  (intracellular)
   Genes: pgi
   KEGG R02740

29. alpha-D-Glucose 1-phosphate 1,6-phosphomutase, EC 5.4.2.10, 5.4.2.2, 5.4.2.5, 5.4.2.6, 5.4.2.8
   alpha-D-glucose 6-phosphate(2-) ⇌ alpha-D-glucose 1-phosphate(2-)  (intracellular)
   Genes: RL_RS21240
   KEGG R00959

30. alpha-D-Glucose 6-phosphate ketol-isomerase, EC 5.1.3.15, 5.3.1.9
   alpha-D-glucose 6-phosphate(2-) ⇌ beta-D-glucose 6-phosphate(2-)  (intracellular)
   Genes: pgi
   KEGG R02739

31. D-glucose-6-phosphate aldose-ketose-isomerase, EC 5.3.1.9
   beta-D-fructofuranose 6-phosphate(2-) ⇌ beta-D-glucose 6-phosphate(2-)  (intracellular)
   Genes: pgi
   KEGG R00771, R03321

32. ATP:beta-D-glucose 6-phosphotransferase, EC 2.7.1.1, 2.7.1.2
   H(+) + beta-D-glucose 6-phosphate(2-) + ADP ⇌ beta-D-glucose + ATP  (intracellular)
   Genes: RL_RS00960 or RL_RS33105
   KEGG R01600

33. D-glucose 1-epimerase, EC 5.1.3.3
   beta-D-glucose ⇌ alpha-D-glucose  (intracellular)
   Genes: RL_RS23720
   KEGG R01602

34. ATP:alpha-D-glucose 6-phosphotransferase, EC 2.7.1.1, 2.7.1.2
   H(+) + alpha-D-glucose 6-phosphate(2-) + ADP ⇌ ATP + alpha-D-glucose  (intracellular)
   Genes: RL_RS00960 or RL_RS33105
   KEGG R01786

35. alpha-D-Glucose 6-phosphate phosphohydrolase, EC 3.1.3.9
   H2O + alpha-D-glucose 6-phosphate(2-) ⇌ phosphate + alpha-D-glucose  (intracellular)
   Genes: RL_RS00960 or RL_RS33105
   KEGG R01788

36. Polyphosphate:D-glucose 6-phosphotransferase, EC 2.7.1.63
   an oligophosphate + alpha-D-glucose ⇌ an oligophosphate + alpha-D-glucose 6-phosphate(2-)  (intracellular)
   Genes: RL_RS00960 or RL_RS33105
   KEGG R02189

37. Polyphosphate:D-glucose 6-phosphotransferase, EC 2.7.1.63
   beta-D-glucose + an oligophosphate ⇌ an oligophosphate + beta-D-glucose 6-phosphate(2-)  (intracellular)
   Genes: RL_RS00960 or RL_RS33105
   KEGG R02187

38. ADP:D-glucose 6-phosphotransferase, EC 2.7.1.147
   H(+) + AMP + beta-D-glucose 6-phosphate(2-) ⇌ beta-D-glucose + ADP  (intracellular)
   Genes: RL_RS00960 or RL_RS33105
   KEGG R09086

39. ADP:D-glucose 6-phosphotransferase, EC 2.7.1.147
   H(+) + AMP + alpha-D-glucose 6-phosphate(2-) ⇌ ADP + alpha-D-glucose  (intracellular)
   Genes: RL_RS00960 or RL_RS33105
   KEGG R09085